L-valine biosynthesis in Candidatus Syntropharchaeum caldarium

Class: Amino-acid biosynthesis. Proteins placed by automatic annotation (unreviewed entries).

Sub-pathway: L-valine from pyruvate
Step 1 of 4: acetolactate synthase (EC 2.2.1.6). Genes: SCAL_000890 (A0A1F2PA37), SCAL_000889 (A0A1F2PA49)
  2 pyruvate + H(+) = (2S)-2-acetolactate + CO2 [RHEA:25249]
Step 2 of 4: ketol-acid reductoisomerase (NADP(+)) (EC 1.1.1.86); ketol-acid reductoisomerase [NAD(P)(+)] (EC 1.1.1.383); ketol-acid reductoisomerase (NAD(+)) (EC 1.1.1.382). Genes: ilvC (SCAL_000290, A0A1F2PC63)
  (2R)-2,3-dihydroxy-3-methylbutanoate + NADP(+) = (2S)-2-acetolactate + NADPH + H(+) [RHEA:22068]
  (2R,3R)-2,3-dihydroxy-3-methylpentanoate + NADP(+) = (S)-2-ethyl-2-hydroxy-3-oxobutanoate + NADPH + H(+) [RHEA:13493]
  (2R)-2,3-dihydroxy-3-methylbutanoate + NAD(+) = (2S)-2-acetolactate + NADH + H(+) [RHEA:30627]
Step 3 of 4: dihydroxy-acid dehydratase (EC 4.2.1.9). Genes: ilvD (SCAL_000643, A0A1F2P9V4)
  (2R,3R)-2,3-dihydroxy-3-methylpentanoate = (S)-3-methyl-2-oxopentanoate + H2O [RHEA:27694]
  (2R)-2,3-dihydroxy-3-methylbutanoate = 3-methyl-2-oxobutanoate + H2O [RHEA:24809]
Step 4 of 4: branched-chain-amino-acid transaminase (EC 2.6.1.42). Genes: ilvE (SCAL_001270, A0A1F2PA19)
  L-isoleucine + 2-oxoglutarate = (S)-3-methyl-2-oxopentanoate + L-glutamate [RHEA:24801]
  L-leucine + 2-oxoglutarate = 4-methyl-2-oxopentanoate + L-glutamate [RHEA:18321]
  L-valine + 2-oxoglutarate = 3-methyl-2-oxobutanoate + L-glutamate [RHEA:24813]
